Molybdopterin biosynthesis in Inmirania thermothiophila

Class: Cofactor biosynthesis. Proteins placed by automatic annotation (unreviewed entries).

Member: molybdopterin synthase (EC 2.8.1.12). Genes: EDC57_1535 (A0A3N1Y4Y1)
  2 [molybdopterin-synthase sulfur-carrier protein]-C-terminal-Gly-aminoethanethioate + cyclic pyranopterin phosphate + H2O = molybdopterin + 2 [molybdopterin-synthase sulfur-carrier protein]-C-terminal Gly-Gly + 2 H(+) [RHEA:26333]
Member: molybdopterin molybdotransferase (EC 2.10.1.1). Genes: EDC57_1516 (A0A3N1Y1C1)
  adenylyl-molybdopterin + molybdate = Mo-molybdopterin + AMP + H(+) [RHEA:35047]
Member: GTP 3',8-cyclase (EC 4.1.99.22). Genes: moaA (EDC57_1525, A0A3N1Y4W1)
  GTP + AH2 + S-adenosyl-L-methionine = (8S)-3',8-cyclo-7,8-dihydroguanosine 5'-triphosphate + 5'-deoxyadenosine + L-methionine + A + H(+) [RHEA:49576]
Member: cyclic pyranopterin monophosphate synthase (EC 4.6.1.17). Genes: moaC (EDC57_0668, A0A3N1Y7G4)
  (8S)-3',8-cyclo-7,8-dihydroguanosine 5'-triphosphate = cyclic pyranopterin phosphate + diphosphate [RHEA:49580]
Other members. Genes: EDC57_0506 (A0A3N1YB38)
